Biotin biosynthesis in Propionispora hippei DSM 15287

Class: Cofactor biosynthesis. Proteins placed by automatic annotation (unreviewed entries).

Sub-pathway: 7,8-diaminononanoate from 8-amino-7-oxononanoate (SAM route)
Step 1 of 1: adenosylmethionine--8-amino-7-oxononanoate transaminase (EC 2.6.1.62). Genes: bioA (SAMN02745170_03550, A0A1M6MUU8)
  (8S)-8-amino-7-oxononanoate + S-adenosyl-L-methionine = S-adenosyl-4-methylsulfanyl-2-oxobutanoate + (7R,8S)-7,8-diammoniononanoate [RHEA:16861]

Sub-pathway: biotin from 7,8-diaminononanoate
Step 1 of 2: dethiobiotin synthase (EC 6.3.3.3). Genes: bioD (SAMN02745170_03551, A0A1M6MUR4)
  (7R,8S)-7,8-diammoniononanoate + CO2 + ATP = (4R,5S)-dethiobiotin + ADP + phosphate + 3 H(+) [RHEA:15805]
  (7R,8S)-8-amino-7-(carboxyamino)nonanoate + ATP = (4R,5S)-dethiobiotin + ADP + phosphate + H(+) [RHEA:63684]
Step 2 of 2: biotin synthase (EC 2.8.1.6). Genes: bioB (SAMN02745170_01616, A0A1M6G441), bioB (SAMN02745170_01617, A0A1M6G4I8)
  (4R,5S)-dethiobiotin + (sulfur carrier)-SH + 2 reduced [2Fe-2S]-[ferredoxin] + 2 S-adenosyl-L-methionine = (sulfur carrier)-H + biotin + 2 5'-deoxyadenosine + 2 L-methionine + 2 oxidized [2Fe-2S]-[ferredoxin] [RHEA:22060]
